Organism: Neochlamydia S13, genome GCF_000648235.2 (Chlamydiota); 1 of 4 orthologous groups of one pathway present.

- ProA, Gamma-glutamyl phosphate reductase (COG0014; EC 1.2.1.41): TY21_RS01145 (WP_079980015.1, 419 aa)
  L-glutamate 5-semialdehyde + phosphate + NADP(+) = L-glutamyl 5-phosphate + NADPH + H(+)
Not found in this genome: ProB (COG0263), ProC (COG0345), OCDMu (COG2423)

Pathway or system: Proline biosynthesis.
